octaprenyl diphosphate biosynthesis

Organism: Kalanchoe laxiflora
Source: KlaxifloraCyc enzyme list, placed on PMN pathways by enzyme name (computationally predicted pathway/genome database)

Identifier: PWY-5783
Pathway class: All-trans Polyprenyl Diphosphate Biosynthesis
Linked pathways: all-trans-octaprenyl diphosphate -> demethylmenaquinol-8 biosynthesis I; (2E,6E)-farnesyl diphosphate -> trans, trans-farnesyl diphosphate biosynthesis; all-trans-octaprenyl diphosphate -> demethylmenaquinol-8 biosynthesis I -> ubiquinol-8 biosynthesis (early decarboxylation)
Evidence in the reference record: experimental

Summary (from the reference record of this pathway):
In this pathway multiple units of isopentenyl diphosphate (IPP) undergo a series of polymerizations to form a polyisoprenoid chain.

The sequential addition of isoprenyl units to (2E,6E)-farnesyl diphosphate is performed by polyprenyl diphosphate synthase enzymes such as the Escherichia coli enzyme octaprenyl diphosphate synthase.

Additional isoprenoid units are added to a maximal length that is determined by the specific enzyme. Most organisms generate polyprenyl chains of predominantly one length. Once completed, the polyprenyl chain is incorporated into other molecules, such as quinones. The enzyme that attaches the polyprenyl chain to the quinone precursor molecule does not have a preference towards a particular length. Thus, the length of the polyprenyl chain in the mature quinone molecule is determined by the predominant polyprenyl diphosphate synthase enzyme of the organism.

In most organisms there is one type of a predominant quinone, with a specific polyprenyl chain length. However, most organisms also have minor amounts of quinones with a different polyprenyl chain length. Quinones containing chains of 8 prenyl units are found in all kingdoms of life. They are particularly common among the Archaea (in the form of menaquinone-8) and the Enterobacteriaceae. For a review detailing the distribution of polyprenyl chain length in different bacteria, see [PMID 7022156].

In Escherichia coli K-12 the initial addition of two isoprenyl units to form (2E,6E)-farnesyl diphosphate is catalyzed by geranyl diphosphate synthase / farnesyl diphosphate synthase, encoded by ispA. Additional isoprenoid units are added sequentially to a maximal length of 8 units by octaprenyl diphosphate synthase, encoded by ispB.

Reactions in order:
1. (2E,6E)-farnesyl diphosphate + 5 3-methylbut-3-en-1-yl diphosphate => all-trans-octaprenyl diphosphate + 5 diphosphate (EC 2.5.1.90; RXN-8992)
   enzyme: all-trans-octaprenyl-diphosphate synthase, encoded by Kalax.0361s0023, Kalax.0944s0003

Genes (2): Kalax.0361s0023, Kalax.0944s0003
